A KEGG organism pathway
Organism: Malus sylvestris (European crab apple) (Eukaryotes > Plants > Eudicots > Rose family)
Projected from a reference pathway through KEGG orthologs, so not all of it need apply to this organism.

[Interactions and regulation (reference wiring, genes placed by orthology)]
  The complex of FLS2 + LOC126603664/LOC126631930 indirectly activates LOC126601860/LOC126602587/LOC126632478.
  LOC126601860/LOC126602587/LOC126632478 activates LOC126605972/LOC126606276 by phosphorylation.
  LOC126605972/LOC126606276 activates LOC126600499/LOC126627192/LOC126627913 by phosphorylation.
  The complex of LOC126601860/LOC126602587/LOC126632478 + FLS2 + LOC126603664/LOC126631930 indirectly activates LOC126601860/LOC126602587/LOC126632478.
  LOC126611412 activates LOC126601860/LOC126602587/LOC126632478 and LOC126590079 group (LOC126590079, LOC126615747, LOC126587708, LOC126602315) by phosphorylation.
  LOC126590079 group activates LOC126586707 and 126598901 [ACS1_2_6] group (126598901 [ACS1_2_6], 126625011 [ACS1_2_6], 126626969 [ACS1_2_6], 126629702 [ACS1_2_6]) by phosphorylation.
  LOC126590079 group indirectly activates LOC126626982 group (LOC126626982, LOC126627981, LOC126598904, LOC126625016).
  LOC126586707 induces expression of LOC126584875 group (LOC126584875, LOC126584876, LOC126587314, LOC126587374, LOC126620697, LOC126620699, LOC126620776, LOC126620913, LOC126622650, LOC126623242, LOC126623243, LOC126623244, LOC126623246, LOC126623268, LOC126623702, LOC126624220, LOC126624221, LOC126624223).
  LOC126587087/LOC126623678 indirectly activates NDPK2 group (NDPK2, NDPK1, 126599668 [ndk], 126625316 [ndk], 126626688 [ndk]), LOC126590079 group and LOC126593839 group (LOC126593839, LOC126597078, LOC126608604, LOC126619035).
  LOC126593839 group activates LOC126611412 by phosphorylation.
  NDPK2 group activates LOC126590079 group by phosphorylation.
  126631866 [TMEM222] activates 126613918 [ETR].
  126613918 [ETR] activates CTR1/LOC126600169.
  CTR1/LOC126600169 indirectly inhibits 126592951 [EIN2]/126617734 [EIN2].
  CTR1/LOC126600169 inhibits LOC126627429 by phosphorylation.
  LOC126627429 activates LOC126590079 group by phosphorylation.
  LOC126590079 group activates LOC126590526 group (LOC126590526, LOC126590685, LOC126604243, LOC126616126, LOC126631116) by phosphorylation.
  LOC126590526 group induces expression of LOC126586986/126592550 [ERF1]/LOC126606630.
  LOC126586986/126592550 [ERF1]/LOC126606630 induces expression of LOC126600559/LOC126600567/LOC126602333.
  MKK3 activates LOC126604172 group (LOC126604172, LOC126632189, LOC126604886, LOC126605230) by phosphorylation.
  LOC126604172 group indirectly induces expression of LOC126584875 group.
  MKK3 activates LOC126587708/LOC126602315 by phosphorylation.
  LOC126587708/LOC126602315 inhibits LOC126625946 by phosphorylation.
  LOC126625946 represses expression of LOC126600559/LOC126600567/LOC126602333.
  126593063 [XRN4]/126620134 [XRN4] indirectly inhibits 126604141 [EBF1_2]/126633579 [EBF1_2].
  126604141 [EBF1_2]/126633579 [EBF1_2] inhibits LOC126590526 group by ubiquitination.
  LOC126592515 group (LOC126592515, LOC126606670, LOC126617468, LOC126617728, LOC126621503, LOC126623918, LOC126628218, LOC126629192, LOC126630615, LOC126631814) inhibits 126615116 [PP2C] group (126615116 [PP2C], 126615408 [PP2C], 126616814 [PP2C], 126623009 [PP2C], 126625192 [PP2C]).
  126615116 [PP2C] group inhibits SNRK2-8 group (SNRK2-8, LOC126588023, LOC126602014, LOC126602124, LOC126602126, LOC126603437, LOC126604136, LOC126609452, LOC126619840, LOC126625703, LOC126628298, LOC126632225, LOC146212983) by dephosphorylation.
  SNRK2-8 group indirectly activates 126583362 [MAPKKK17_18]/LOC126612295.
  126583362 [MAPKKK17_18]/LOC126612295 activates MKK3.
  LOC126605972/LOC126606276 activates LOC126600499 group (LOC126600499, LOC126627192, LOC126627913, LOC126587708, LOC126602315) by phosphorylation.
  CAM3 group (CAM3, 126583726 [CALM], LOC126588894, LOC126595080, LOC126598936, LOC126599195, LOC126599766, LOC126606731, LOC126615824, 126624969 [CALM], 126625487 [CALM], LOC126625801, LOC126627228) activates LOC126600531/LOC126626338.
  LOC126600531/LOC126626338 indirectly represses expression of 126597459 [RBOH] group (126597459 [RBOH], 126599741 [RBOH], 126605531 [RBOH], 126626568 [RBOH]).
  126597459 [RBOH] group indirectly induces expression of LOC126587087/LOC126623678.
  MKK3 activates LOC126600531/LOC126626338 by phosphorylation.
  ER/LOC126630799/LOC126633315 activates LOC126616303/LOC126624933/LOC126629226.
  LOC126616303/LOC126624933/LOC126629226 activates LOC126611412 by phosphorylation.
  LOC126590079 group inhibits LOC126617418/LOC126627807 by phosphorylation.

[Genes]
  126599668: nucleoside diphosphate kinase III, chloroplastic/mitochondrial-like [K00940; EC 2.7.4.6]
  NDPK2 (126600922): nucleoside diphosphate kinase 2, chloroplastic [K00940; EC 2.7.4.6]
  126625316: nucleoside diphosphate kinase III, chloroplastic/mitochondrial-like [K00940; EC 2.7.4.6]
  126626688: nucleoside diphosphate kinase 2, chloroplastic-like [K00940; EC 2.7.4.6]
  NDPK1 (126629554): nucleoside diphosphate kinase 1 [K00940; EC 2.7.4.6]
  126583726: probable calcium-binding protein CML46 [K02183]
  LOC126588894 (126588894): calmodulin [K02183]
  CAM3 (126592711): calmodulin [K02183]
  LOC126595080 (126595080): calmodulin [K02183]
  LOC126598936 (126598936): calmodulin [K02183]
  LOC126599195 (126599195): calmodulin [K02183]
  LOC126599766 (126599766): calmodulin [K02183]
  LOC126606731 (126606731): calmodulin [K02183]
  LOC126615824 (126615824): calmodulin [K02183]
  126624969: calmodulin-6-like [K02183]
  126625487: calcium-binding protein CP1-like [K02183]
  LOC126625801 (126625801): calmodulin [K02183]
  LOC126627228 (126627228): calmodulin [K02183]
  LOC126611412 (126611412): mitogen-activated protein kinase kinase 5-like [K13413; EC 2.7.12.2]
  LOC126601860 (126601860): mitogen-activated protein kinase kinase kinase 1-like [K13414; EC 2.7.11.25]
  LOC126602587 (126602587): mitogen-activated protein kinase kinase kinase 1-like [K13414; EC 2.7.11.25]
  LOC126632478 (126632478): mitogen-activated protein kinase kinase kinase 1-like [K13414; EC 2.7.11.25]
  LOC126603664 (126603664): BRASSINOSTEROID INSENSITIVE 1-associated receptor kinase 1-like [K13416; EC 2.7.10.1, 2.7.11.1]
  LOC126631930 (126631930): BRASSINOSTEROID INSENSITIVE 1-associated receptor kinase 1-like [K13416; EC 2.7.10.1, 2.7.11.1]
  FLS2 (126623791): leucine-rich receptor-like protein kinase family protein [K13420; EC 2.7.11.1]
  LOC126625946 (126625946): transcription factor MYC2-like [K13422]
  LOC126590565 (126590565): WRKY transcription factor WRKY24-like [K13424]
  LOC126593070 (126593070): putative WRKY transcription factor 26 isoform X1 [K13424]
  LOC126616219 (126616219): putative WRKY transcription factor 26 [K13424]
  LOC126619085 (126619085): putative WRKY transcription factor 26 [K13424]
  LOC126626982 (126626982): WRKY transcription factor 22-like [K13425]
  LOC126627981 (126627981): WRKY transcription factor 22-like [K13425]
  LOC126598904 (126598904): putative WRKY transcription factor 29 isoform X1 [K13426]
  LOC126625016 (126625016): putative WRKY transcription factor 29 isoform X1 [K13426]
  126597459: respiratory burst oxidase homolog protein D-like [K13447; EC 1.6.3.-, 1.11.1.-]
  126599741: respiratory burst oxidase homolog protein A-like isoform X1 [K13447; EC 1.6.3.-, 1.11.1.-]
  126605531: respiratory burst oxidase homolog protein E-like [K13447; EC 1.6.3.-, 1.11.1.-]
  126626568: respiratory burst oxidase homolog protein C-like [K13447; EC 1.6.3.-, 1.11.1.-]
  LOC126584875 (126584875): pathogenesis-related protein 1 [K13449]
  LOC126584876 (126584876): pathogenesis-related protein 1 [K13449]
  LOC126587314 (126587314): pathogenesis-related protein 1 [K13449]
  LOC126587374 (126587374): pathogenesis-related protein 1 [K13449]
  LOC126620697 (126620697): pathogenesis-related protein 1 [K13449]
  LOC126620699 (126620699): pathogenesis-related protein 1 [K13449]
  LOC126620776 (126620776): pathogenesis-related protein 1 [K13449]
  LOC126620913 (126620913): pathogenesis-related protein 1 [K13449]
  LOC126622650 (126622650): pathogenesis-related protein 1 [K13449]
  LOC126623242 (126623242): pathogenesis-related protein 1 [K13449]
  LOC126623243 (126623243): pathogenesis-related protein 1 [K13449]
  LOC126623244 (126623244): pathogenesis-related protein 1 [K13449]
  LOC126623246 (126623246): pathogenesis-related protein 1 [K13449]
  LOC126623268 (126623268): pathogenesis-related protein 1 [K13449]
  LOC126623702 (126623702): pathogenesis-related protein 1 [K13449]
  LOC126624220 (126624220): pathogenesis-related protein 1 [K13449]
  LOC126624221 (126624221): pathogenesis-related protein 1 [K13449]
  LOC126624223 (126624223): pathogenesis-related protein 1 [K13449]
  LOC126592515 (126592515): abscisic acid receptor PYR/PYL family [K14496]
  LOC126606670 (126606670): abscisic acid receptor PYR/PYL family [K14496]
  LOC126617468 (126617468): abscisic acid receptor PYR/PYL family [K14496]
  LOC126617728 (126617728): abscisic acid receptor PYR/PYL family [K14496]
  LOC126621503 (126621503): abscisic acid receptor PYR/PYL family [K14496]
  LOC126623918 (126623918): abscisic acid receptor PYR/PYL family [K14496]
  LOC126628218 (126628218): abscisic acid receptor PYR/PYL family [K14496]
  LOC126629192 (126629192): abscisic acid receptor PYR/PYL family [K14496]
  LOC126630615 (126630615): abscisic acid receptor PYR/PYL family [K14496]
  LOC126631814 (126631814): abscisic acid receptor PYR/PYL family [K14496]
  126615116: probable protein phosphatase 2C 75 [K14497; EC 3.1.3.16]
  126615408: protein phosphatase 2C 51-like [K14497; EC 3.1.3.16]
  126616814: probable protein phosphatase 2C 24 [K14497; EC 3.1.3.16]
  126623009: protein phosphatase 2C 37-like [K14497; EC 3.1.3.16]
  126625192: probable protein phosphatase 2C 8 [K14497; EC 3.1.3.16]
  LOC126588023 (126588023): serine/threonine-protein kinase SRK2E isoform X1 [K14498; EC 2.7.11.1]
  LOC126602014 (126602014): serine/threonine-protein kinase SRK2A [K14498; EC 2.7.11.1]
  LOC126602124 (126602124): serine/threonine-protein kinase SAPK2-like [K14498; EC 2.7.11.1]
  LOC126602126 (126602126): serine/threonine-protein kinase SAPK1-like isoform X1 [K14498; EC 2.7.11.1]
  LOC126603437 (126603437): serine/threonine-protein kinase SAPK2-like [K14498; EC 2.7.11.1]
  LOC126604136 (126604136): serine/threonine-protein kinase SRK2I-like isoform X1 [K14498; EC 2.7.11.1]
  LOC126609452 (126609452): serine/threonine-protein kinase SRK2I [K14498; EC 2.7.11.1]
  LOC126619840 (126619840): serine/threonine-protein kinase SAPK3-like [K14498; EC 2.7.11.1]
  LOC126625703 (126625703): serine/threonine-protein kinase SAPK3-like isoform X1 [K14498; EC 2.7.11.1]
  LOC126628298 (126628298): serine/threonine-protein kinase SAPK2-like [K14498; EC 2.7.11.1]
  LOC126632225 (126632225): serine/threonine-protein kinase SRK2A-like [K14498; EC 2.7.11.1]
  SNRK2-8 (126633556): protein kinase superfamily protein isoform X1 [K14498; EC 2.7.11.1]
  LOC146212983 (146212983): serine/threonine-protein kinase SRK2E-like isoform X1 [K14498; EC 2.7.11.1]
  126613918: ethylene receptor-like [K14509; EC 2.7.13.-]
  CTR1 (126593499): protein kinase superfamily protein isoform X1 [K14510; EC 2.7.11.1]
  LOC126600169 (126600169): serine/threonine-protein kinase CTR1-like isoform X1 [K14510; EC 2.7.11.1]
  LOC126587708 (126587708): mitogen-activated protein kinase homolog NTF4 [K14512; EC 2.7.11.24]
  LOC126602315 (126602315): mitogen-activated protein kinase homolog NTF4 [K14512; EC 2.7.11.24]
  126592951: ethylene-insensitive protein 2-like [K14513]
  126617734: ethylene-insensitive protein 2-like [K14513]
  LOC126590526 (126590526): ETHYLENE INSENSITIVE 3-like 3 protein [K14514]
  LOC126590685 (126590685): ETHYLENE INSENSITIVE 3-like 1 protein [K14514]
  LOC126604243 (126604243): putative ETHYLENE INSENSITIVE 3-like 4 protein [K14514]
  LOC126616126 (126616126): ETHYLENE INSENSITIVE 3-like 3 protein [K14514]
  LOC126631116 (126631116): ethylene insensitive 3 family protein [K14514]
  126604141: EIN3-binding F-box protein 1-like [K14515]
  126633579: EIN3-binding F-box protein 1-like [K14515]
  LOC126586986 (126586986): ethylene-response factor C3-like [K14516]
  126592550: ethylene-response factor C3-like [K14516]
  LOC126606630 (126606630): ethylene-responsive transcription factor 1B-like [K14516]
  126625099: probable copper-transporting ATPase HMA5 [K17686; EC 7.2.2.8]
  LOC126604172 (126604172): mitogen-activated protein kinase homolog NTF3-like [K20535; EC 2.7.11.24]
  LOC126632189 (126632189): mitogen-activated protein kinase homolog NTF3 [K20535; EC 2.7.11.24]
  LOC126590079 (126590079): mitogen-activated protein kinase 3 [K20536; EC 2.7.11.24]
  LOC126615747 (126615747): mitogen-activated protein kinase 3-like [K20536; EC 2.7.11.24]
  LOC126604886 (126604886): mitogen-activated protein kinase 7-like [K20537; EC 2.7.11.24]
  LOC126605230 (126605230): mitogen-activated protein kinase 7 [K20537; EC 2.7.11.24]
  LOC126600531 (126600531): mitogen-activated protein kinase 9-like isoform X2 [K20538; EC 2.7.11.24]
  LOC126626338 (126626338): mitogen-activated protein kinase 9-like [K20538; EC 2.7.11.24]
  LOC126600559 (126600559): basic endochitinase B [K20547; EC 3.2.1.14]
  LOC126600567 (126600567): basic endochitinase B [K20547; EC 3.2.1.14]
  LOC126602333 (126602333): basic endochitinase B [K20547; EC 3.2.1.14]
  126593063: 5'-3' exoribonuclease 4-like [K20553; EC 3.1.13.-]
  126620134: 5'-3' exoribonuclease 4-like [K20553; EC 3.1.13.-]
  LOC126586707 (126586707): transcription factor VIP1-like [K20557]
  LOC126617418 (126617418): transcription factor SPEECHLESS-like [K20558]
  LOC126627807 (126627807): transcription factor SPEECHLESS-like [K20558]
  LOC126600499 (126600499): mitogen-activated protein kinase homolog MMK2-like [K20600; EC 2.7.11.24]
  LOC126627192 (126627192): mitogen-activated protein kinase homolog MMK2-like isoform X1 [K20600; EC 2.7.11.24]
  LOC126627913 (126627913): mitogen-activated protein kinase homolog MMK2 [K20600; EC 2.7.11.24]
  LOC126605972 (126605972): mitogen-activated protein kinase kinase SIPKK-like [K20603; EC 2.7.12.2]
  LOC126606276 (126606276): mitogen-activated protein kinase kinase SIPKK-like [K20603; EC 2.7.12.2]
  LOC126627429 (126627429): mitogen-activated protein kinase kinase 9-like [K20604; EC 2.7.12.2]
  LOC126593839 (126593839): mitogen-activated protein kinase kinase kinase NPK1-like [K20606; EC 2.7.11.25]
  LOC126597078 (126597078): mitogen-activated protein kinase kinase kinase NPK1-like [K20606; EC 2.7.11.25]
  LOC126608604 (126608604): mitogen-activated protein kinase kinase kinase NPK1-like isoform X1 [K20606; EC 2.7.11.25]
  LOC126619035 (126619035): mitogen-activated protein kinase kinase kinase NPK1-like [K20606; EC 2.7.11.25]
  MKK3 (126583499): mitogen-activated protein kinase kinase 3 isoform X1 [K20607; EC 2.7.12.2]
  LOC126587087 (126587087): serine/threonine-protein kinase OXI1-like [K20714; EC 2.7.11.1]
  LOC126623678 (126623678): serine/threonine-protein kinase OXI1-like [K20714; EC 2.7.11.1]
  126583362: mitogen-activated protein kinase kinase kinase 18-like [K20716]
  LOC126612295 (126612295): mitogen-activated protein kinase kinase kinase 18-like [K20716]
  LOC126616303 (126616303): mitogen-activated protein kinase kinase kinase YODA-like [K20717; EC 2.7.11.25]
  LOC126624933 (126624933): mitogen-activated protein kinase kinase kinase YODA-like isoform X1 [K20717; EC 2.7.11.25]
  LOC126629226 (126629226): mitogen-activated protein kinase kinase kinase YODA-like [K20717; EC 2.7.11.25]
  ER (126604835): leucine-rich receptor-like protein kinase family protein isoform X1 [K20718; EC 2.7.11.1]
  LOC126630799 (126630799): LRR receptor-like serine/threonine-protein kinase ERL1 [K20718; EC 2.7.11.1]
  LOC126633315 (126633315): uncharacterized protein LOC126633315 isoform X1 [K20718; EC 2.7.11.1]
  126631866: protein REVERSION-TO-ETHYLENE SENSITIVITY1-like [K20726]
  126598901: 1-aminocyclopropane-1-carboxylate synthase-like [K20772; EC 4.4.1.14]
  126625011: 1-aminocyclopropane-1-carboxylate synthase-like [K20772; EC 4.4.1.14]
  126626969: 1-aminocyclopropane-1-carboxylate synthase 1 isoform X1 [K20772; EC 4.4.1.14]
  126629702: 1-aminocyclopropane-1-carboxylate synthase 1-like [K20772; EC 4.4.1.14]

Name of this pathway: MAPK signaling pathway - plant - Malus sylvestris (European crab apple)
KEGG pathway msyl04016
Class: Environmental Information Processing > Signal transduction
